Pathway: Phenylalanine metabolism - Octadecabacter antarcticus
KEGG pathway oat00360
Organism: Octadecabacter antarcticus (Prokaryotes > Bacteria > Alphaproteobacteria > Octadecabacter)
Projected from a reference pathway through KEGG orthologs, so not all of it need apply to this organism.
Class: Metabolism > Amino acid metabolism

Reactions
trans-Cinnamate => cis-3-(3-Carboxyethenyl)-3,5-cyclohexadiene-1,2-diol. trans-Cinnamate + Oxygen + NADH + H+ <=> cis-3-(3-Carboxyethenyl)-3,5-cyclohexadiene-1,2-diol + NAD+ (R06783, EC 1.14.12.19). Catalysed by 3-phenylpropionate/trans-cinnamate dioxygenase ferredoxin reductase component: OAN307_c05190.
2-(1,2-Epoxy-1,2-dihydrophenyl)acetyl-CoA <=> 2-Oxepin-2(3H)-ylideneacetyl-CoA (R09837, EC 5.3.3.18). Catalysed by 2-(1,2-epoxy-1,2-dihydrophenyl)acetyl-CoA isomerase: OAN307_c22020.
3-Oxo-5,6-dehydrosuberyl-CoA => 5-Carboxy-2-pentenoyl-CoA. 3-Oxo-5,6-dehydrosuberyl-CoA + CoA <=> 5-Carboxy-2-pentenoyl-CoA + Acetyl-CoA (R09839, EC 2.3.1.223). Catalysed by 2-(1,2-epoxy-1,2-dihydrophenyl)acetyl-CoA isomerase: OAN307_c22020.
(3S)-3-Hydroxyadipyl-CoA => 3-Oxoadipyl-CoA. (3S)-3-Hydroxyadipyl-CoA + NAD+ <=> 3-Oxoadipyl-CoA + NADH + H+ (R06941, EC 1.1.1.157). Catalysed by 3-hydroxybutyryl-CoA dehydrogenase: hbd (OAN307_c03190).
Phenylpropanoate => cis-3-(Carboxy-ethyl)-3,5-cyclo-hexadiene-1,2-diol. Phenylpropanoate + Oxygen + NADH + H+ <=> cis-3-(Carboxy-ethyl)-3,5-cyclo-hexadiene-1,2-diol + NAD+ (R06782, EC 1.14.12.19). Catalysed by 3-phenylpropionate/trans-cinnamate dioxygenase ferredoxin reductase component: OAN307_c05190.
Phenylacetyl-CoA => Phenylacetic acid. Phenylacetyl-CoA + H2O <=> Phenylacetic acid + CoA (R09840, EC 3.1.2.-). Catalysed by acyl-CoA thioesterase: OAN307_63p00330.
Phenylpyruvate <=> L-Phenylalanine. L-Phenylalanine + 2-Oxoglutarate <=> Phenylpyruvate + L-Glutamate (R00694, EC 2.6.1.1, 2.6.1.9). Catalysed by aspartate aminotransferase: aatA (OAN307_c15610); aspartate aminotransferase: tyrB (OAN307_c05340); histidinol-phosphate aminotransferase: hisC (OAN307_c40610), OAN307_c34540.
D-Phenylalanine => Phenylpyruvate. D-Phenylalanine + H2O + Quinone <=> Phenylpyruvate + Ammonia + Hydroquinone (R01374, EC 1.4.5.1). Catalysed by D-amino-acid dehydrogenase: OAN307_c33160.
D-Phenylalanine <=> Phenylpyruvate. D-Phenylalanine + 2-Oxoglutarate <=> Phenylpyruvate + D-Glutamate (R01582, EC 2.6.1.21). Catalysed by D-alanine transaminase: dat (OAN307_c02250).
2-Phenylacetamide => Phenylacetic acid. 2-Phenylacetamide + H2O <=> Phenylacetic acid + Ammonia (R02540, EC 3.5.1.4). Catalysed by amidase: OAN307_c19130, OAN307_c19150.
L-Phenylalanine => 2-Phenylacetamide. L-Phenylalanine + Oxygen <=> 2-Phenylacetamide + CO2 (R00698, EC 1.11.1.21). Catalysed by catalase-peroxidase: katG2 (OAN307_c24530), katG1 (OAN307_c13670).
L-Phenylalanine => Phenethylamine. L-Phenylalanine <=> Phenethylamine + CO2 (R00699, EC 4.1.1.28). Catalysed by aromatic-L-amino-acid/L-tryptophan decarboxylase: OAN307_c37540.
